Organism: Thermocrinis albus DSM 14484. Proteins placed by automatic annotation (unreviewed entries).

Sub-pathway: AMP from ADP
Step 1 of 1: adenylate kinase (EC 2.7.4.3). Genes: adk (Thal_0749, D3SQE5)
  AMP + ATP = 2 ADP [RHEA:12973]

Pathway: AMP biosynthesis via salvage pathway (purine metabolism) in Thermocrinis albus DSM 14484.
